Organism: Oryza rufipogon

Inferred computationally, by protein orthology, from the curated rice pathway; names of forms and residue numbers follow that pathway's proteins.

Steps:

Step 1. glutamate synthase (NADPH)
L-Gln + 2OG + NADPH + H+ → 2 L-Glu + NADP+
Location: plastid stroma
Catalysed by: glutamate synthase (NADPH) [cytosol], glutamate synthase (NADPH) activity (EC 1.4.1.13)
Where:
  L-Gln = L-glutamine zwitterion
  2OG = 2-oxoglutarate(2-)
  L-Glu = L-glutamate(1-)
  glutamate synthase (NADPH) = any of ORUFI07G23240, ORUFI04G27490, ORUFI03G38100, ORUFI07G03060

Members (4): ORUFI03G38100, ORUFI04G27490, ORUFI07G03060, ORUFI07G23240

These steps make up the pathway: Glutamate biosynthesis I
Plant Reactome R-ORU-1119596; GO: L-glutamate biosynthetic process (GO:0097054)

Part of: Amino acid biosynthesis